Organism: Musa acuminata
Source: MapMan bin assignment (PLAZA 5.0)

Rad54-like group (2):
Ma04_g31630, Ma05_g26850

SSO1653-like group (6):
Ma03_g09570, Ma04_g34060, Ma05_g18020, Ma07_g00310, Ma07_g24730, Ma11_g05760

Rad5/16-like group (6):
Ma01_g04200, Ma06_g18590, Ma09_g11170, Ma09_g16730, Ma09_g19420, Ma11_g20380

SMARCAL1-like group (3):
Ma02_g20200, Ma07_g28060, Ma02_g20210

MapMan bin: Chromatin organisation > nucleosome remodeling > other chromatin remodeling activities
Identifier: 12.4.8
Parent bin: Chromatin organisation > nucleosome remodeling
Child terms with annotated genes: Chromatin organisation > nucleosome remodeling > other chromatin remodeling activities > Rad54-like group (2); Chromatin organisation > nucleosome remodeling > other chromatin remodeling activities > SSO1653-like group (6); Chromatin organisation > nucleosome remodeling > other chromatin remodeling activities > Rad5/16-like group (6); Chromatin organisation > nucleosome remodeling > other chromatin remodeling activities > SMARCAL1-like group (3)
